Organism: Zea mays
Source: MapMan bin assignment (MapMan store resource 537)

Genes assigned to this bin (455):
LOC100037784, LOC100191226, LOC100191239, LOC100191365, LOC100191493, LOC100191537, LOC100191614, LOC100191721, LOC100191746, LOC100191927, LOC100192646, LOC100192834, LOC100193149, LOC100193171, LOC100193199, LOC100193302, LOC100193511, LOC100193581, LOC100193724, LOC100194105, LOC100216635, LOC100216746, LOC100217162, LOC100217265, LOC100217276,
LOC100272541, LOC100272744, LOC100273022, LOC100273223, LOC100273714, LOC100273755, LOC100273808, LOC100274231, LOC100274300, LOC100274434, LOC100274700, LOC100275341, LOC100277943, LOC100279562, LOC100279628, LOC100279664, LOC100279735, LOC100279755, LOC100279841, LOC100280107, LOC100280156, LOC100281202, LOC100281527, LOC100281569, LOC100281600,
LOC100281684, LOC100281727, LOC100281731, LOC100281786, LOC100282166, LOC100282191, LOC100282820, LOC100282988, LOC100283009, LOC100283046, LOC100283204, LOC100283834, LOC100285492, LOC100285528, LOC100381650, LOC100381972, LOC100382208, LOC100382228, LOC100382341, LOC100383325, LOC100383417, LOC100383536, LOC100383603, LOC100383960, LOC100384143,
LOC100384203, LOC100384481, LOC100384693, LOC100384765, LOC100501125, LOC100501332, LOC100502448, LOC103625890, LOC103626075, LOC103626108, LOC103626341, LOC103626627, LOC103627390, LOC103627717, LOC103627970, LOC103627987, LOC103628023, LOC103628026, LOC103628204, LOC103628296, LOC103628436, LOC103628591, LOC103628995, LOC103629065, LOC103629213,
LOC103629582, LOC103629612, LOC103629681, LOC103629777, LOC103629860, LOC103630308, LOC103630314, LOC103630536, LOC103630776, LOC103630934, LOC103630984, LOC103631082, LOC103631297, LOC103631564, LOC103631646, LOC103632620, LOC103632728, LOC103632842, LOC103633012, LOC103633442, LOC103633799, LOC103633833, LOC103634139, LOC103634669, LOC103634751,
LOC103634752, LOC103634753, LOC103634757, LOC103634763, LOC103634767, LOC103634832, LOC103634833, LOC103634994, LOC103635614, LOC103635817, LOC103636181, LOC103636194, LOC103636195, LOC103636208, LOC103636743, LOC103637399, LOC103637414, LOC103637726, LOC103637962, LOC103638121, LOC103638319, LOC103638794, LOC103639079, LOC103639215, LOC103639325,
LOC103639752, LOC103640322, LOC103640843, LOC103641319, LOC103641358, LOC103641459, LOC103641460, LOC103641505, LOC103641520, LOC103641588, LOC103641589, LOC103641596, LOC103641873, LOC103642154, LOC103642306, LOC103642370, LOC103642376, LOC103642797, LOC103643143, LOC103643377, LOC103643693, LOC103643796, LOC103644244, LOC103644473, LOC103644771,
LOC103645009, LOC103645139, LOC103645449, LOC103645607, LOC103645712, LOC103645884, LOC103645890, LOC103645896, LOC103646094, LOC103646488, LOC103646618, LOC103646623, LOC103647077, LOC103647090, LOC103647166, LOC103647389, LOC103647706, LOC103648367, LOC103648368, LOC103648736, LOC103648954, LOC103649538, LOC103649558, LOC103649614, LOC103649762,
LOC103649803, LOC103649825, LOC103649884, LOC103649969, LOC103649993, LOC103650138, LOC103650471, LOC103650703, LOC103650790, LOC103651137, LOC103651148, LOC103651380, LOC103651762, LOC103651811, LOC103652493, LOC103652526, LOC103652606, LOC103652774, LOC103652791, LOC103652952, LOC103652958, LOC103653102, LOC103653130, LOC103653161, LOC103653645,
LOC103653760, LOC103653761, LOC103653766, LOC103653770, LOC103653772, LOC103653911, LOC103654267, LOC103654319, LOC103654421, LOC103654972, LOC103655550, LOC103655865, LOC103656014, LOC107403149, LOC107546756, LOC109939239, LOC109939291, LOC109941165, LOC109941183, LOC109941412, LOC109942171, LOC109942172, LOC109942176, LOC109942585, LOC109942760,
LOC109942788, LOC109942845, LOC109942906, LOC109943102, LOC109943148, LOC109943156, LOC109943760, LOC109944370, LOC109944379, LOC109945764, LOC109945899, LOC110740342, LOC110806309, LOC111589974, LOC118472236, LOC541696, LOC542104, LOC542105, LOC542671, LOC542737, LOC542761, LOC542762, LOC606428, LOC732828, LOCLOC100284690,
Zm00001d000185, Zm00001d000189, Zm00001d000371, Zm00001d002507, Zm00001d002645, Zm00001d002809, Zm00001d002949, Zm00001d003028, Zm00001d003625, Zm00001d003638, Zm00001d003727, Zm00001d004041, Zm00001d004074, Zm00001d004079, Zm00001d004134, Zm00001d004183, Zm00001d004184, Zm00001d004238, Zm00001d004461, Zm00001d004479, Zm00001d004610, Zm00001d004950, Zm00001d005176, Zm00001d005735, Zm00001d006033,
Zm00001d006693, Zm00001d007101, Zm00001d007219, Zm00001d007370, Zm00001d007541, Zm00001d008441, Zm00001d008460, Zm00001d008465, Zm00001d008466, Zm00001d008468, Zm00001d008479, Zm00001d008586, Zm00001d008809, Zm00001d008949, Zm00001d009688, Zm00001d009791, Zm00001d010157, Zm00001d010258, Zm00001d010296, Zm00001d010297, Zm00001d010299, Zm00001d010302, Zm00001d011991, Zm00001d012208, Zm00001d012384,
Zm00001d013450, Zm00001d013510, Zm00001d013591, Zm00001d014103, Zm00001d014357, Zm00001d014841, Zm00001d015089, Zm00001d015456, Zm00001d015529, Zm00001d015596, Zm00001d016176, Zm00001d016194, Zm00001d016905, Zm00001d017115, Zm00001d017149, Zm00001d017630, Zm00001d017889, Zm00001d018301, Zm00001d018955, Zm00001d020118, Zm00001d020148, Zm00001d020657, Zm00001d021007, Zm00001d021460, Zm00001d021503,
Zm00001d021800, Zm00001d022146, Zm00001d022149, Zm00001d023256, Zm00001d023548, Zm00001d024795, Zm00001d025006, Zm00001d025390, Zm00001d025394, Zm00001d025540, Zm00001d025615, Zm00001d025700, Zm00001d025723, Zm00001d027735, Zm00001d027849, Zm00001d028030, Zm00001d028031, Zm00001d028521, Zm00001d028877, Zm00001d029398, Zm00001d029609, Zm00001d030169, Zm00001d031020, Zm00001d031125, Zm00001d031359,
Zm00001d031483, Zm00001d031598, Zm00001d031685, Zm00001d031713, Zm00001d032255, Zm00001d032747, Zm00001d032792, Zm00001d032988, Zm00001d033219, Zm00001d033237, Zm00001d033430, Zm00001d033433, Zm00001d033436, Zm00001d033440, Zm00001d033442, Zm00001d033907, Zm00001d034316, Zm00001d035143, Zm00001d035148, Zm00001d035282, Zm00001d035488, Zm00001d035585, Zm00001d035848, Zm00001d035883, Zm00001d036537,
Zm00001d036613, Zm00001d037645, Zm00001d038520, Zm00001d038867, Zm00001d039824, Zm00001d040104, Zm00001d040115, Zm00001d040679, Zm00001d040708, Zm00001d041051, Zm00001d041529, Zm00001d041574, Zm00001d041826, Zm00001d042561, Zm00001d042562, Zm00001d042563, Zm00001d042568, Zm00001d042681, Zm00001d042835, Zm00001d043284, Zm00001d043804, Zm00001d043979, Zm00001d044011, Zm00001d044115, Zm00001d044284,
Zm00001d045071, Zm00001d045368, Zm00001d045633, Zm00001d045822, Zm00001d046849, Zm00001d046854, Zm00001d046954, Zm00001d047374, Zm00001d047430, Zm00001d047445, Zm00001d047798, Zm00001d048996, Zm00001d049033, Zm00001d049206, Zm00001d049231, Zm00001d049250, Zm00001d050228, Zm00001d050296, Zm00001d050933, Zm00001d051089, Zm00001d051189, Zm00001d051341, Zm00001d051853, Zm00001d052421, Zm00001d052467,
Zm00001d052832, Zm00001d052833, Zm00001d053363, Zm00001d053366, Zm00001d053770

MapMan bin: Enzyme classification > EC_2 transferases > EC_2.7 transferase transferring phosphorus-containing group
Identifier: 50.2.7
Parent bin: Enzyme classification > EC_2 transferases
